Organism: Oryza sativa ssp. indica
Source: MapMan bin assignment (PLAZA 5.0)

Genes assigned to this bin (1):
- OsR498G1120407400.01

MapMan bin: Photosynthesis > photophosphorylation > photosystem II > assembly > assembly factor (HCF106)
Identifier: 1.1.1.3.4
Parent bin: Photosynthesis > photophosphorylation > photosystem II > assembly
